Organism: Flavobacterium hiemivividum. Proteins placed by automatic annotation (unreviewed entries).

Sub-pathway: L-glutamate from L-proline
Step 2 of 2: L-glutamate gamma-semialdehyde dehydrogenase (EC 1.2.1.88). Genes: pruA (E0F98_04405, A0A4R5CX47), pruA (E0F98_01500, A0A4R5D3F3)
  L-glutamate 5-semialdehyde + NAD(+) + H2O = L-glutamate + NADH + 2 H(+) [RHEA:30235]

Pathway: L-proline degradation into L-glutamate (amino-acid degradation) in Flavobacterium hiemivividum.
